Gluconeogenesis in Marilutibacter spongiae

Class: Carbohydrate biosynthesis. Proteins placed by automatic annotation (unreviewed entries).

Member: phosphoenolpyruvate carboxykinase (GTP) (EC 4.1.1.32). Genes: pckG (H4F98_05805, A0A7W3TKP1)
  oxaloacetate + GTP = phosphoenolpyruvate + GDP + CO2 [RHEA:10388]
Member: pyruvate, water dikinase (EC 2.7.9.2). Genes: ppsA (H4F98_07715, A0A7W3TLC9)
  pyruvate + ATP + H2O = phosphoenolpyruvate + AMP + phosphate + 2 H(+) [RHEA:11364]
Member: glucose-6-phosphate isomerase (EC 5.3.1.9). Genes: pgi (H4F98_08625, A0A7W3TLZ3)
  alpha-D-glucose 6-phosphate = beta-D-fructose 6-phosphate [RHEA:11816]
Member: triose-phosphate isomerase (EC 5.3.1.1). Genes: tpiA (H4F98_08850, A0A7W3TM22)
  D-glyceraldehyde 3-phosphate = dihydroxyacetone phosphate [RHEA:18585]
